Rheumatoid arthritis - Symphalangus syndactylus (siamang)
KEGG pathway ssyn05323
Organism: Symphalangus syndactylus (siamang) (Eukaryotes > Animals > Mammals > Primates)
Projected from a reference pathway through KEGG orthologs, so not all of it need apply to this organism.
Class: Human Diseases > Immune disease

Interactions and regulation (reference wiring, genes placed by orthology):
Key: -> activation, -| inhibition, => induced expression, =| repressed expression, --- binding, -+- dissociation, ..> indirect effect, -/- lost interaction, ... state change.
CD80/CD86 -> CD28; CTLA4
VEGFA -> FLT1
ANGPT1 --- TEK
129472866 [MHC2] group (129472866 [MHC2], 129472868 [MHC2], 129472884 [MHC2], 129472885 [MHC2], 129472887 [MHC2], 129472888 [MHC2], 129473012 [MHC2], 129473013 [MHC2], 129473271 [MHC2], 129473394 [MHC2], 129473399 [MHC2], 129473414 [MHC2], 129473425 [MHC2], 134735693 [MHC2]) -> 129490631 [TRAV]/129485459 [TRBV]/129485462 [TRBV]
ITGAL/ITGB2 --- ICAM1
TLR2/TLR4 -> JUN/FOS (indirect effect)
TNFSF11 -> TNFRSF11A

Genes:
CTSL (129479249): cathepsin L [K01365; EC 3.4.22.15]
CTSK (134734261): cathepsin K [K01371; EC 3.4.22.38]
MMP1 (129479566): matrix metalloproteinase-1 (interstitial collagenase) [K01388; EC 3.4.24.7]
MMP3 (129479563): matrix metalloproteinase-3 (stromelysin 1, progelatinase) [K01394; EC 3.4.24.17]
ATP6V1H (129486465): V-type H+-transporting ATPase subunit H [K02144]
ATP6V1A (129471718): V-type H+-transporting ATPase subunit A [K02145; EC 7.1.2.2]
ATP6V0D2 (129485837): V-type H+-transporting ATPase subunit d [K02146]
ATP6V0D1 (129492984): V-type H+-transporting ATPase subunit d [K02146]
ATP6V1B1 (129462609): V-type H+-transporting ATPase subunit B [K02147]
ATP6V1B2 (129491360): V-type H+-transporting ATPase subunit B [K02147]
ATP6V1C2 (129467593): V-type H+-transporting ATPase subunit C [K02148]
ATP6V1C1 (129486683): V-type H+-transporting ATPase subunit C [K02148]
ATP6V1D (129488852): V-type H+-transporting ATPase subunit D [K02149]
ATP6V1E2 (129463153): V-type H+-transporting ATPase subunit E [K02150]
ATP6V1E1 (129468120): V-type H+-transporting ATPase subunit E [K02150]
ATP6V1F (129484982): V-type H+-transporting ATPase subunit F [K02151]
129491922: V-type H+-transporting ATPase subunit F [K02151]
ATP6V1G3 (129458499): V-type H+-transporting ATPase subunit G [K02152]
129460806: V-type H+-transporting ATPase subunit G [K02152]
ATP6V1G2 (129472946): V-type H+-transporting ATPase subunit G [K02152]
ATP6V1G1 (129478979): V-type H+-transporting ATPase subunit G [K02152]
129487570: V-type H+-transporting ATPase subunit G [K02152]
129468952: V-type H+-transporting ATPase subunit e [K02153]
ATP6V0E1 (129486005): V-type H+-transporting ATPase subunit e [K02153]
129491282: V-type H+-transporting ATPase subunit e [K02153]
ATP6V0A2 (129460320): V-type H+-transporting ATPase subunit a [K02154]
ATP6V0A1 (129469743): V-type H+-transporting ATPase subunit a [K02154]
TCIRG1 (129478638): V-type H+-transporting ATPase subunit a [K02154]
ATP6V0A4 (129485062): V-type H+-transporting ATPase subunit a [K02154]
ATP6V0C (129462056): V-type H+-transporting ATPase 16kDa proteolipid subunit [K02155]
129473491: V-type H+-transporting ATPase 16kDa proteolipid subunit [K02155]
TNF (129473430): tumor necrosis factor superfamily, member 2 [K03156]
LTB (129473245): lymphotoxin beta (TNF superfamily, member 3) [K03157]
ATP6V0B (129468973): V-type H+-transporting ATPase 21kDa proteolipid subunit [K03661]
ATP6AP1 (129476170): V-type H+-transporting ATPase S1 subunit [K03662]
FOS (129487641): (RefSeq) protein C-Fos isoform X1 [K04379]
IL1A (129462036): interleukin 1 alpha [K04383]
JUN (129458421): transcription factor AP-1 [K04448]
IL1B (129462037): interleukin 1 beta [K04519]
IFNG (129459762): interferon gamma [K04687]
FLT1 (129463872): FMS-like tyrosine kinase 1 [K05096; EC 2.7.10.1]
TEK (129490279): endothelial-specific receptor tyrosine kinase [K05121; EC 2.7.10.1]
TNFRSF11A (129488118): tumor necrosis factor receptor superfamily member 11A [K05147]
PTH (129483898): parathyroid hormone [K05261]
IL6 (129479410): interleukin 6 [K05405]
129469447: C-C motif chemokine 3 [K05408]
CCL3 (129469448): C-C motif chemokine 3 [K05408]
CD80 (129471544): CD80 antigen [K05412]
CD86 (129471723): CD86 antigen [K05413]
IL11 (129459910): interleukin 11 [K05417]
IL23A (129465172): interleukin 23 subunit alpha [K05426]
CSF2 (129493023): granulocyte-macrophage colony-stimulating factor [K05427]
IL15 (129481088): interleukin 15 [K05433]
VEGFA (129473483): vascular endothelial growth factor A [K05448]
CSF1 (134733799): macrophage colony-stimulating factor 1 [K05453]
ANGPT1 (129486713): angiopoietin 1 [K05465]
TNFSF11 (129463521): tumor necrosis factor ligand superfamily member 11 [K05473]
TNFSF13 (129470371): tumor necrosis factor ligand superfamily member 13 [K05475]
TNFSF13B (129463633): tumor necrosis factor ligand superfamily member 13B [K05476]
IL18 (129479656): interleukin 18 [K05482]
IL17A (129473353): interleukin 17A [K05489]
CXCL1 (129491725): C-X-C motif chemokine 1/2/3 [K05505]
129492252: C-X-C motif chemokine 1/2/3 [K05505]
129492254: C-X-C motif chemokine 1/2/3 [K05505]
CXCL6 (129491905): C-X-C motif chemokine 5/6 [K05506]
CXCL5 (129492256): C-X-C motif chemokine 5/6 [K05506]
ITGAL (129493090): integrin alpha L [K05718]
ITGB2 (129483097): (RefSeq) integrin beta-2 isoform X1 [K06464]
CD28 (129488316): CD28 antigen [K06470]
ICAM1 (129460413): intercellular adhesion molecule 1 [K06490]
CTLA4 (129487236): cytotoxic T-lymphocyte-associated protein 4 [K06538]
129472866: MHC class II antigen [K06752]
129472868: MHC class II antigen [K06752]
129472884: MHC class II antigen [K06752]
129472885: MHC class II antigen [K06752]
129472887: MHC class II antigen [K06752]
129472888: MHC class II antigen [K06752]
129473012: MHC class II antigen [K06752]
129473013: MHC class II antigen [K06752]
129473271: MHC class II antigen [K06752]
129473394: MHC class II antigen [K06752]
129473399: MHC class II antigen [K06752]
129473414: MHC class II antigen [K06752]
129473425: MHC class II antigen [K06752]
134735693: MHC class II antigen [K06752]
CXCL8 (129491726): interleukin 8 [K10030]
CXCL12 (129480855): C-X-C motif chemokine 12 [K10031]
TLR2 (129481156): (RefSeq) toll-like receptor 2 [K10159]
TLR4 (129478959): (RefSeq) toll-like receptor 4 isoform X1 [K10160]
129490631: T cell receptor alpha chain V region [K10784]
129485459: T-cell receptor beta chain V region [K10785]
129485462: T-cell receptor beta chain V region [K10785]
CCL5 (129469442): C-C motif chemokine 5 [K12499]
TGFB1 (129466443): transforming growth factor beta-1 [K13375]
TGFB2 (129458165): transforming growth factor beta-2 [K13376]
TGFB3 (129487631): transforming growth factor beta-3 [K13377]
ACP5 (129461103): tartrate-resistant acid phosphatase type 5 [K14379; EC 3.1.3.2]
129469559: C-C motif chemokine 2 [K14624]
CCL20 (129487271): C-C motif chemokine 20 [K14625]
